L-proline biosynthesis in Pedobacter hiemivivus

Class: Amino-acid biosynthesis. Proteins placed by automatic annotation (unreviewed entries).

Sub-pathway: L-glutamate 5-semialdehyde from L-glutamate
Step 2 of 2: glutamate-5-semialdehyde dehydrogenase (EC 1.2.1.41). Genes: proA (EZ444_20160, A0A4R0MV29)
  L-glutamate 5-semialdehyde + phosphate + NADP(+) = L-glutamyl 5-phosphate + NADPH + H(+) [RHEA:19541]

Sub-pathway: L-proline from L-glutamate 5-semialdehyde
Step 1 of 1: pyrroline-5-carboxylate reductase (EC 1.5.1.2). Genes: proC (EZ444_06240, A0A4R0NB51)
  L-proline + NADP(+) = (S)-1-pyrroline-5-carboxylate + NADPH + 2 H(+) [RHEA:14109]
  L-proline + NAD(+) = (S)-1-pyrroline-5-carboxylate + NADH + 2 H(+) [RHEA:14105]

Not placed at a step:
Other members. Genes: rocD (EZ444_17560, A0A4V6N5T3)
